Organism: Terriglobus saanensis SP1PR4. Proteins placed by automatic annotation (unreviewed entries).

Sub-pathway: L-valine from pyruvate
Step 1 of 4: acetolactate synthase (EC 2.2.1.6). Genes: AciPR4_1130 (E8UXL4), AciPR4_1131 (E8UXL5)
  2 pyruvate + H(+) = (2S)-2-acetolactate + CO2 [RHEA:25249]
Step 2 of 4: ketol-acid reductoisomerase (NADP(+)) (EC 1.1.1.86); ketol-acid reductoisomerase [NAD(P)(+)] (EC 1.1.1.383). Genes: ilvC (AciPR4_1129, E8UXL3)
  (2R)-2,3-dihydroxy-3-methylbutanoate + NADP(+) = (2S)-2-acetolactate + NADPH + H(+) [RHEA:22068]
  (2R,3R)-2,3-dihydroxy-3-methylpentanoate + NADP(+) = (S)-2-ethyl-2-hydroxy-3-oxobutanoate + NADPH + H(+) [RHEA:13493]
Step 3 of 4: dihydroxy-acid dehydratase (EC 4.2.1.9). Genes: ilvD (AciPR4_1132, E8UXL6)
  (2R)-2,3-dihydroxy-3-methylbutanoate = 3-methyl-2-oxobutanoate + H2O [RHEA:24809]
  (2R,3R)-2,3-dihydroxy-3-methylpentanoate = (S)-3-methyl-2-oxopentanoate + H2O [RHEA:27694]
Step 4 of 4: branched-chain-amino-acid transaminase (EC 2.6.1.42). Genes: ilvE (AciPR4_3164, E8V7E6)
  L-valine + 2-oxoglutarate = 3-methyl-2-oxobutanoate + L-glutamate [RHEA:24813]
  L-isoleucine + 2-oxoglutarate = (S)-3-methyl-2-oxopentanoate + L-glutamate [RHEA:24801]
  L-leucine + 2-oxoglutarate = 4-methyl-2-oxopentanoate + L-glutamate [RHEA:18321]

Pathway: L-valine biosynthesis (amino-acid biosynthesis) in Terriglobus saanensis SP1PR4.
